# Ether lipid metabolism - Streptomyces nojiriensis
KEGG pathway snf00565
Organism: Streptomyces nojiriensis (Prokaryotes > Bacteria > Actinomycetota > Streptomyces)
Projected from a reference pathway through KEGG orthologs, so not all of it need apply to this organism.
Only part of this genome's gene assignments is listed here.
Class: Metabolism > Lipid metabolism

Reactions:
- O-1-Alk-1-enyl-2-acyl-sn-glycero-3-phosphoethanolamine => 1-Alkenyl-2-acylglycerol. O-1-Alk-1-enyl-2-acyl-sn-glycero-3-phosphoethanolamine + H2O <=> 1-Alkenyl-2-acylglycerol + Ethanolamine phosphate (R07381, EC 3.1.4.3). Catalysed by phospholipase C: plcN_1 (JYK04_02918), plcB (JYK04_03755), plcN_2 (JYK04_05919), plcN_3 (JYK04_06460).
- Acylglycerone phosphate => O-Alkylglycerone phosphate. Acylglycerone phosphate + Long-chain alcohol <=> O-Alkylglycerone phosphate + Long-chain acid anion (R04311, EC 2.5.1.26). Catalysed by alkyldihydroxyacetonephosphate synthase: JYK04_07627.
